Pathway: Galactose metabolism - Thermococcus gammatolerans
KEGG pathway tga00052
Organism: Thermococcus gammatolerans (Prokaryotes > Archaea > Methanobacteriota > Thermococcus)
Genes are placed on KEGG's reference pathway by orthology. The organism may not use every step.
Class: Metabolism > Carbohydrate metabolism

[Reactions]
UDP-alpha-D-galactose <=> UDP-glucose. UDP-glucose <=> UDP-alpha-D-galactose (R00291, EC 5.1.3.2). Catalysed by UDP-glucose 4-epimerase: galE-1 (TGAM_0018), galE-2 (TGAM_0953).
D-Glucose 1-phosphate <=> UDP-glucose. UTP + D-Glucose 1-phosphate <=> Diphosphate + UDP-glucose (R00289, EC 2.7.7.9). Catalysed by UTP--glucose-1-phosphate uridylyltransferase: galU (TGAM_2147).
D-Glucose 1-phosphate <=> alpha-D-Glucose 6-phosphate (R00959, EC 5.4.2.2). Catalysed by phosphomannomutase / phosphoglucomutase: pgm (TGAM_0813).
